Pathway: Ascorbate and aldarate metabolism - Luteolibacter luteus
KEGG pathway luo00053
Organism: Luteolibacter luteus (Prokaryotes > Bacteria > Verrucomicrobiota > Luteolibacter)
Derived from the reference map by orthology, which does not show that the pathway is active here.
Class: Metabolism > Carbohydrate metabolism

## UDP-GlcA/GalA biosynthesis, UDP-Glc => UDP-GlcA => UDP-GalA (module M00999, complete in this genome)
1. UDP-glucose => UDP-glucuronate. UDP-glucose + H2O + 2 NAD+ <=> UDP-glucuronate + 2 NADH + 2 H+ (R00286, EC 1.1.1.22). Catalysed by UDPglucose 6-dehydrogenase: HHL09_20835.
2. UDP-glucuronate <=> UDP-D-galacturonate (R01385, EC 5.1.3.6). Catalysed by UDP-glucuronate 4-epimerase: HHL09_21670.

## Further reactions
* D-Glucuronate <=> L-Gulonate. L-Gulonate + NADP+ <=> D-Glucuronate + NADPH + H+ (R01481, EC 1.1.1.2). Catalysed by alcohol dehydrogenase (NADP+): HHL09_06615.
* L-Gulonate <=> L-Gulono-1,4-lactone. L-Gulono-1,4-lactone + H2O <=> L-Gulonate (R02933, EC 3.1.1.17). Catalysed by gluconolactonase: HHL09_03340, HHL09_09095.
* L-Xylulose 5-phosphate => L-Ribulose 5-phosphate. L-Ribulose 5-phosphate <=> L-Xylulose 5-phosphate (R03244, EC 5.1.3.22). Catalysed by L-ribulose-5-phosphate 3-epimerase: HHL09_24475, HHL09_25295.
* L-Galactose => L-Galactono-1,4-lactone. L-Galactose + NAD+ <=> L-Galactono-1,4-lactone + NADH + H+ (R07675, EC 1.1.1.122). Catalysed by D-threo-aldose 1-dehydrogenase: HHL09_10620.
* D-Glucuronolactone <=> D-Glucarate. D-Glucuronolactone + NAD+ + 2 H2O <=> D-Glucarate + NADH + H+ (R02957, EC 1.2.1.3). Catalysed by aldehyde dehydrogenase (NAD+): HHL09_08730.
* 2,5-Dioxopentanoate <=> 2-Oxoglutarate. 2,5-Dioxopentanoate + NADP+ + H2O <=> 2-Oxoglutarate + NADPH + H+ (R00264, EC 1.2.1.26, 1.2.1.3). Catalysed by aldehyde dehydrogenase (NAD+): HHL09_08730; 2,5-dioxopentanoate dehydrogenase: HHL09_21840.

## Modules complete in this genome
* UDP-GlcA/GalA biosynthesis, UDP-Glc => UDP-GlcA => UDP-GalA (M00999)
